superpathway of guanosine nucleotides de novo biosynthesis II

Organism: Yersinia pestis CO92
Source: YPES214092Cyc 21.5 (computationally predicted pathway/genome database)

Steps:
[guanosine ribonucleotides de novo biosynthesis]
1. IMP + H2O + NAD+ => XMP + NADH + H+ (EC 1.1.1.205; IMP-DEHYDROG-RXN)
   enzyme: inosine 5'-monophosphate dehydrogenase, encoded by guaB (YPO2871)
2. XMP + H2O + L-glutamine + ATP => 2 H+ + L-glutamate + GMP + diphosphate + AMP (EC 6.3.5.2; GMP-SYN-GLUT-RXN)
   enzyme: GMP synthase, encoded by guaA (YPO2870)
3. GMP + ATP => GDP + ADP (EC 2.7.4.8; GUANYL-KIN-RXN)
   enzyme: guanylate kinase, encoded by gmk (YPO0040)
4. GDP + ATP => GTP + ADP (EC 2.7.4.6; GDPKIN-RXN)
   enzyme: nucleoside diphosphate kinase, encoded by ndk (YPO2883)
[guanosine deoxyribonucleotides de novo biosynthesis II]
5. GDP + a reduced thioredoxin => dGDP + an oxidized thioredoxin + H2O (EC 1.17.4.1; GDPREDUCT-RXN)
   enzyme: ribonucleotide-diphosphate reductase subunit beta, encoded by nrdB (YPO1213), nrdF (YPO2648)
   enzyme: ribonucleotide-diphosphate reductase subunit alpha, encoded by nrdE (YPO2649), nrdA (YPO1214)
6. GDP + a reduced NrdH glutaredoxin-like protein => dGDP + an oxidized NrdH glutaredoxin-like protein + H2O (EC 1.17.4.1; RXN0-748)
   enzyme: ribonucleotide-diphosphate reductase subunit alpha, encoded by nrdE (YPO2649), nrdA (YPO1214)
   enzyme: ribonucleotide-diphosphate reductase subunit beta, encoded by nrdB (YPO1213), nrdF (YPO2648)
7. dGDP + ATP => dGTP + ADP (EC 2.7.4.6; DGDPKIN-RXN)
   enzyme: nucleoside diphosphate kinase, encoded by ndk (YPO2883)
   follows step 5
8. GTP + a reduced flavodoxin => dGTP + an oxidized flavodoxin + H2O (EC 1.17.4.2; RXN0-746)
   enzyme: anaerobic ribonucleoside triphosphate reductase, encoded by nrdD (YPO3454)

Genes (9): guaB, guaA, gmk, ndk, nrdB, nrdF, nrdE, nrdA, nrdD

Identifier: PWY-6125
Pathway class: Purine Nucleotides De Novo Biosynthesis
Part of: superpathway of purine nucleotides de novo biosynthesis II
Sub-pathways: guanosine deoxyribonucleotides de novo biosynthesis II; guanosine ribonucleotides de novo biosynthesis
Linked pathways: IMP -> Inosine-5'-phosphate Biosynthesis
Evidence: computational
